Exopolysaccharide biosynthesis - Pelagibacterium flavum
KEGG pathway pem00543
Organism: Pelagibacterium flavum (Prokaryotes > Bacteria > Alphaproteobacteria > Pelagibacterium)
Genes are placed on KEGG's reference pathway by orthology. The organism may not use every step.
Class: Metabolism > Glycan biosynthesis and metabolism

Genes
  cysE (OF122_08750): serine O-acetyltransferase [K00640; EC 2.3.1.30]
